Organism: Olea europaea

Inferred computationally, by protein orthology, from the curated rice pathway; names of forms and residue numbers follow that pathway's proteins.

Steps (the source gives no order):

Step 1. Formation of L-Asn catalyzed by asparagine synthase
L-Gln + L-Asp + ATP + H2O → PPi + L-Glu + L-Asn + AMP
Compartment: cytosol
Catalysed by: Homologues of asparagine synthetase, asparagine synthase (glutamine-hydrolyzing) activity (EC 6.3.5.4)
Where:
  L-Gln = L-glutamine zwitterion
  L-Asp = L-aspartate(1-)
  L-Glu = L-glutamate(1-)
  L-Asn = L-asparagine zwitterion
  Homologues of asparagine synthetase = any of OE9A083103, OE9A109437
Follows, from another pathway: Aspartate aminotransferase

Step 2. Aspartate--ammonia ligase
L-Asp + NH3 + ATP → PPi + L-Asn + AMP
Compartment: cytosol
Catalysed by: Homologues of asparagine synthetase, aspartate-ammonia ligase activity (EC 6.3.1.1)

Participating genes (2): OE9A083103, OE9A109437

Name of the pathway: Asparagine biosynthesis III
Plant Reactome R-OEU-1119354; GO: L-asparagine biosynthetic process (GO:0070981)

Part of: Amino acid biosynthesis